AGORA2 Eisenbergiella tayi ERR1022439: Arginine and proline metabolism
Organism: Eisenbergiella tayi ERR1022439
16 reactions and 27 genes.

reaction | equation | compartment | EC | gene rule | PMID
trans-4-Hydroxy-L-proline 2-epimerase | trans-4-hydroxy-L-proline ⇌ cis-4-Hydroxy-D-proline | cytosol | 5.1.1.8 | ERR1022439.contigs.RAST.CDS.3806 | -
cis-4-Hydroxy-D-proline:oxygen oxidoreductase (deaminating) | cis-4-Hydroxy-D-proline + O2 → 1-Pyrroline-4-hydroxy-2-carboxylate + Hydrogen peroxide + H+ | cytosol | 1.4.3.3 | ERR1022439.contigs.RAST.CDS.3802 | -
5-deoxyadenosine nuclosidase | 5-Deoxyadenosine + H2O → 5-deoxyribose + Adenine | cytosol | - | - | -
acetylornithine transaminase | N(2)-acetyl-L-ornithine + 2-Oxoglutarate ⇌ 2-acetamido-5-oxopentanoate + L-glutamate | cytosol | 2.6.1.11 | ERR1022439.contigs.RAST.CDS.2208 | -
glutamate 5-kinase | ATP + L-glutamate → ADP + L-Glutamate 5-phosphate | cytosol | 2.7.2.11 | ERR1022439.contigs.RAST.CDS.3261 | -
Glutamate-5-semialdehyde dehydrogenase, reversible | L-Glutamate 5-phosphate + H+ + NADPH ⇌ L-Glutamate 5-semialdehyde + NADP+ + phosphate | cytosol | 1.2.1.41 | ERR1022439.contigs.RAST.CDS.3258 | -
ornithine transacetylase | N(2)-acetyl-L-ornithine + L-glutamate ⇌ N-acetyl-L-glutamate(2-) + Ornithine | cytosol | 2.3.1.35 | ERR1022439.contigs.RAST.CDS.2210 or ERR1022439.contigs.RAST.CDS.796 | -
acetylglutamate kinase | N-acetyl-L-glutamate(2-) + ATP → N-acetyl-L-gamma-glutamyl phosphate(3-) + ADP | cytosol | 2.7.2.8 | ERR1022439.contigs.RAST.CDS.2209 | -
agmatinase | agmatinium(2+) + H2O → Putrescine + Urea | cytosol | 3.5.3.11 | ERR1022439.contigs.RAST.CDS.3143 | -
urease | H2O + 2 H+ + Urea → CO2 + 2 Ammonium | cytosol | 3.5.1.5 | (ERR1022439.contigs.RAST.CDS.5673 and (ERR1022439.contigs.RAST.CDS.5674 or ERR1022439.contigs.RAST.CDS.5675) and ERR1022439.contigs.RAST.CDS.5672) or (unknown gene and ERR1022439.contigs.RAST.CDS.5678 and unknown gene and ERR1022439.contigs.RAST.CDS.5677) | -
Carbamate kinase | ATP + CO2 + Ammonium → ADP + Carbamoyl phosphate + 2 H+ | cytosol | - | ERR1022439.contigs.RAST.CDS.2884 | -
L-Erythro-4-Hydroxyglutamate:2-Oxoglutarate Aminotransferase | 2-Oxoglutarate + erythro-4-hydroxy-L-glutamate(1-) → 4-hydroxy-2-oxoglutarate(2-) + L-glutamate | cytosol | 2.6.1.1 | ERR1022439.contigs.RAST.CDS.7209 or ERR1022439.contigs.RAST.CDS.4640 or ERR1022439.contigs.RAST.CDS.530 or ERR1022439.contigs.RAST.CDS.7299 or ERR1022439.contigs.RAST.CDS.4148 | -
2-dehydro-3-deoxy-phosphogluconate aldolase | 4-hydroxy-2-oxoglutarate(2-) ⇌ glyoxylate + Pyruvate | cytosol | 4.1.2.14 | (ERR1022439.contigs.RAST.CDS.7230 or ERR1022439.contigs.RAST.CDS.850 or ERR1022439.contigs.RAST.CDS.3849) and (ERR1022439.contigs.RAST.CDS.3849 or ERR1022439.contigs.RAST.CDS.850 or ERR1022439.contigs.RAST.CDS.7230) | -
5-Methylthioribose-1-Phosphate Isomerase | 5-Methylthio-5-deoxy-D-ribose 1-phosphate ⇌ 5-Methylthio-5-deoxy-D-ribulose 1-phosphate | cytosol | 5.3.1.23 | ERR1022439.contigs.RAST.CDS.1527 | -
L-ProlineNADP+ 5-oxidoreductase | NADP+ + L-proline ⇌ 1-Pyrroline-5-carboxylate + 2 H+ + NADPH | cytosol | 1.5.1.2 | ERR1022439.contigs.RAST.CDS.6948 or ERR1022439.contigs.RAST.CDS.5161 | -
L-ProlineNAD+ 5-Oxidoreductase | NAD+ + L-proline → 1-Pyrroline-5-carboxylate + 2 H+ + NADH | cytosol | 1.5.1.2, 1.5.99.8 | ERR1022439.contigs.RAST.CDS.5161 or ERR1022439.contigs.RAST.CDS.6948 | -